Purine metabolism - Thamnophis sirtalis (common garter snake)
KEGG pathway tsr00230
Organism: Thamnophis sirtalis (common garter snake) (Eukaryotes > Animals > Reptiles > Squamata)
Genes are placed on KEGG's reference pathway by orthology. The organism may not use every step.
Class: Metabolism > Nucleotide metabolism

Adenine ribonucleotide degradation, AMP => Urate (module M00958, complete in this genome)
1. AMP => IMP. AMP + H2O <=> IMP + Ammonia (R00181, EC 3.5.4.6). Catalysed by AMP deaminase: AMPD1 (106539290), AMPD2 (106556952), AMPD3 (106537531).
2. IMP => Inosine. IMP + H2O <=> Inosine + Orthophosphate (R01126, EC 3.1.3.5). Catalysed by 5'-nucleotidase: NT5M (106548894), 106549899, NT5C (106552303), NT5C2 (106552761), NT5C1A (106544947), NT5C1B (106540942), 106556858; 5'-nucleotidase: NT5E (106545989).
3. From the substrate of step 1: AMP => Adenosine. AMP + H2O <=> Adenosine + Orthophosphate (R00183, EC 3.1.3.5). Catalysed by 5'-nucleotidase: NT5M, 106549899, NT5C, NT5C2, NT5C1A, NT5C1B, 106556858; 5'-nucleotidase: NT5E.
4. Adenosine => Inosine. Adenosine + H2O <=> Inosine + Ammonia (R01560, EC 3.5.4.4). Catalysed by adenosine deaminase: ADA (106544871); adenosine deaminase CECR1: ADA2 (106542424).
5. Inosine <=> Hypoxanthine. Inosine + Orthophosphate <=> Hypoxanthine + alpha-D-Ribose 1-phosphate (R01863, EC 2.4.2.1). Catalysed by purine-nucleoside phosphorylase: PNP (106549935).
6. Hypoxanthine => Xanthine. Hypoxanthine + NAD+ + H2O <=> Xanthine + NADH + H+ (R01768, EC 1.17.1.4). Catalysed by xanthine dehydrogenase/oxidase: XDH (106538731). Alternatively: Hypoxanthine + Oxygen + H2O <=> Xanthine + Hydrogen peroxide (R01769, EC 1.17.3.2). Catalysed by xanthine dehydrogenase/oxidase: XDH.
7. Xanthine => Urate. Xanthine + NAD+ + H2O <=> Urate + NADH + H+ (R02103, EC 1.17.1.4). Catalysed by xanthine dehydrogenase/oxidase: XDH. Alternatively: Xanthine + H2O + Oxygen <=> Urate + Hydrogen peroxide (R02107, EC 1.17.3.2). Catalysed by xanthine dehydrogenase/oxidase: XDH.

Adenine ribonucleotide biosynthesis, IMP => ADP,ATP (module M00049, complete in this genome)
1. IMP => N6-(1,2-Dicarboxyethyl)-AMP. GTP + IMP + L-Aspartate <=> GDP + Orthophosphate + N6-(1,2-Dicarboxyethyl)-AMP (R01135, EC 6.3.4.4). Catalysed by adenylosuccinate synthase: 106544217, ADSS1 (106554654), ADSS2 (106541730).
2. N6-(1,2-Dicarboxyethyl)-AMP => AMP. N6-(1,2-Dicarboxyethyl)-AMP <=> Fumarate + AMP (R01083, EC 4.3.2.2). Catalysed by adenylosuccinate lyase: ADSL (106544912).
3. AMP <=> ADP. ATP + AMP <=> 2 ADP (R00127, EC 2.7.4.3). Catalysed by adenylate kinase: AK2 (106556842), AK1 (106551567), 106556974, AK4 (106553051), AK7 (106540467), AK5 (106545786), 106542100, AK8 (106547295); adenylate kinase: AK6 (106546514); adenylate/nucleoside-diphosphate kinase: AK9 (106555900), 106541504. Alternatively: Nucleoside triphosphate + AMP <=> NDP + ADP (R00333, EC 2.7.4.10). Catalysed by nucleoside-triphosphate--adenylate kinase: AK3 (106545693).
4. ADP <=> ATP. ATP + NDP <=> ADP + Nucleoside triphosphate (R00331, EC 2.7.4.6). Catalysed by nucleoside-diphosphate kinase: NME7 (106546520), NME6 (106547409), 106546746; adenylate/nucleoside-diphosphate kinase: AK9, 106541504.

Guanine ribonucleotide biosynthesis, IMP => GDP,GTP (module M00050, complete in this genome)
1. IMP => Xanthosine 5'-phosphate. IMP + NAD+ + H2O <=> Xanthosine 5'-phosphate + NADH + H+ (R01130, EC 1.1.1.205). Catalysed by IMP dehydrogenase: IMPDH1 (106556985), IMPDH2 (106546700).
2. Xanthosine 5'-phosphate => GMP. ATP + Xanthosine 5'-phosphate + Ammonia <=> AMP + Diphosphate + GMP (R01230, EC 6.3.5.2). Catalysed by GMP synthase (glutamine-hydrolysing): GMPS (106538523). Alternatively: ATP + Xanthosine 5'-phosphate + L-Glutamine + H2O <=> AMP + Diphosphate + GMP + L-Glutamate (R01231, EC 6.3.5.2). Catalysed by GMP synthase (glutamine-hydrolysing): GMPS.
3. GMP <=> GDP. ATP + GMP <=> ADP + GDP (R00332, EC 2.7.4.8). Catalysed by guanylate kinase: GUK1 (106538483).
4. GDP <=> GTP. ATP + GDP <=> ADP + GTP (R00330, EC 2.7.4.6). Catalysed by nucleoside-diphosphate kinase: NME7, NME6, 106546746; adenylate/nucleoside-diphosphate kinase: AK9, 106541504.

Guanine ribonucleotide degradation, GMP => Urate (module M00959, complete in this genome)
1. GMP => Guanosine. GMP + H2O <=> Guanosine + Orthophosphate (R01227, EC 3.1.3.5). Catalysed by 5'-nucleotidase: NT5M, 106549899, NT5C, NT5C2, NT5C1A, NT5C1B, 106556858; 5'-nucleotidase: NT5E.
2. Guanosine <=> Guanine. Guanosine + Orthophosphate <=> Guanine + alpha-D-Ribose 1-phosphate (R02147, EC 2.4.2.1). Catalysed by purine-nucleoside phosphorylase: PNP.
3. Guanine => Xanthine. Guanine + H2O <=> Xanthine + Ammonia (R01676, EC 3.5.4.3). Catalysed by guanine deaminase: GDA (106541847).
4. Xanthine => Urate. Reaction R02103 (XDH), as in step 7 of module M00958. Alternatively: Reaction R02107 (XDH), as in step 7 of module M00958.

Deoxyribonucleotide biosynthesis, ADP/GDP/CDP/UDP => dATP/dGTP/dCTP/dUTP (module M00053, complete in this genome)
1. ADP => dADP. dADP + Thioredoxin disulfide + H2O <=> Thioredoxin + ADP (R02017, EC 1.17.4.1). Catalysed by ribonucleoside-diphosphate reductase subunit M1: RRM1 (106556770); ribonucleoside-diphosphate reductase subunit M2: RRM2B (106550808).
2. dADP <=> dATP. ATP + dADP <=> ADP + dATP (R01137, EC 2.7.4.6). Catalysed by nucleoside-diphosphate kinase: NME7, NME6, 106546746; adenylate/nucleoside-diphosphate kinase: AK9, 106541504.
3. New starting compound: GDP => dGDP. dGDP + Thioredoxin disulfide + H2O <=> GDP + Thioredoxin (R02019, EC 1.17.4.1). Catalysed by ribonucleoside-diphosphate reductase subunit M1: RRM1; ribonucleoside-diphosphate reductase subunit M2: RRM2B.
4. dGDP <=> dGTP. ATP + dGDP <=> ADP + dGTP (R01857, EC 2.7.4.6). Catalysed by nucleoside-diphosphate kinase: NME7, NME6, 106546746; adenylate/nucleoside-diphosphate kinase: AK9, 106541504.
5. New starting compound: CDP => dCDP. dCDP + Thioredoxin disulfide + H2O <=> Thioredoxin + CDP (R02024, EC 1.17.4.1). Catalysed by ribonucleoside-diphosphate reductase subunit M1: RRM1; ribonucleoside-diphosphate reductase subunit M2: RRM2B.
6. dCDP => dCTP. ATP + dCDP <=> ADP + dCTP (R02326, EC 2.7.4.6). Catalysed by nucleoside-diphosphate kinase: NME7, NME6, 106546746; adenylate/nucleoside-diphosphate kinase: AK9, 106541504.
7. New starting compound: UDP => dUDP. dUDP + Thioredoxin disulfide + H2O <=> Thioredoxin + UDP (R02018, EC 1.17.4.1). Catalysed by ribonucleoside-diphosphate reductase subunit M1: RRM1; ribonucleoside-diphosphate reductase subunit M2: RRM2B.
8. dUDP => dUTP. ATP + dUDP <=> ADP + dUTP (R02331, EC 2.7.4.6). Catalysed by nucleoside-diphosphate kinase: NME7, NME6, 106546746; adenylate/nucleoside-diphosphate kinase: AK9, 106541504.

De novo purine biosynthesis, PRPP + glutamine => IMP (module M00048, partly present)
1. 5-Phospho-alpha-D-ribose 1-diphosphate + L-Glutamine => 5-Phosphoribosylamine. 5-Phosphoribosylamine + Diphosphate + L-Glutamate <=> L-Glutamine + 5-Phospho-alpha-D-ribose 1-diphosphate + H2O (R01072, EC 2.4.2.14). Catalysed by amidophosphoribosyltransferase: PPAT (106554315).
2. 5-Phosphoribosylamine => 5'-Phosphoribosylglycinamide. ATP + 5-Phosphoribosylamine + Glycine <=> ADP + Orthophosphate + 5'-Phosphoribosylglycinamide (R04144, EC 6.3.4.13). Catalysed by phosphoribosylamine--glycine ligase / phosphoribosylglycinamide formyltransferase / phosphoribosylformylglycinamidine cyclo-ligase: 106552129, 106546638.
3. 5'-Phosphoribosylglycinamide => 5'-Phosphoribosyl-N-formylglycinamide. 10-Formyltetrahydrofolate + 5'-Phosphoribosylglycinamide <=> Tetrahydrofolate + 5'-Phosphoribosyl-N-formylglycinamide (R04325, EC 2.1.2.2). Catalysed by phosphoribosylamine--glycine ligase / phosphoribosylglycinamide formyltransferase / phosphoribosylformylglycinamidine cyclo-ligase: 106552129, 106546638.
4. 5'-Phosphoribosyl-N-formylglycinamide => 2-(Formamido)-N1-(5'-phosphoribosyl)acetamidine. Reaction R04463. No gene is listed for this step.
5. 2-(Formamido)-N1-(5'-phosphoribosyl)acetamidine => Aminoimidazole ribotide. ATP + 2-(Formamido)-N1-(5'-phosphoribosyl)acetamidine <=> ADP + Orthophosphate + Aminoimidazole ribotide (R04208, EC 6.3.3.1). Catalysed by phosphoribosylamine--glycine ligase / phosphoribosylglycinamide formyltransferase / phosphoribosylformylglycinamidine cyclo-ligase: 106552129, 106546638.
6. Aminoimidazole ribotide => 5-Carboxyamino-1-(5-phospho-D-ribosyl)imidazole. Reaction R07404. No gene is listed for this step.
7. 5-Carboxyamino-1-(5-phospho-D-ribosyl)imidazole <=> 1-(5-Phospho-D-ribosyl)-5-amino-4-imidazolecarboxylate. Reaction R07405. No gene is listed for this step.
  Alternative to steps 6-7: Aminoimidazole ribotide <=> 1-(5-Phospho-D-ribosyl)-5-amino-4-imidazolecarboxylate. 1-(5-Phospho-D-ribosyl)-5-amino-4-imidazolecarboxylate <=> Aminoimidazole ribotide + CO2 (R04209, EC 4.1.1.21). Catalysed by phosphoribosylaminoimidazole carboxylase / phosphoribosylaminoimidazole-succinocarboxamide synthase: PAICS (106554316), PAICS (106554752).
8. 1-(5-Phospho-D-ribosyl)-5-amino-4-imidazolecarboxylate <=> 1-(5'-Phosphoribosyl)-5-amino-4-(N-succinocarboxamide)-imidazole. ATP + 1-(5-Phospho-D-ribosyl)-5-amino-4-imidazolecarboxylate + L-Aspartate <=> ADP + Orthophosphate + 1-(5'-Phosphoribosyl)-5-amino-4-(N-succinocarboxamide)-imidazole (R04591, EC 6.3.2.6). Catalysed by phosphoribosylaminoimidazole carboxylase / phosphoribosylaminoimidazole-succinocarboxamide synthase: PAICS.
9. 1-(5'-Phosphoribosyl)-5-amino-4-(N-succinocarboxamide)-imidazole <=> 1-(5'-Phosphoribosyl)-5-amino-4-imidazolecarboxamide. 1-(5'-Phosphoribosyl)-5-amino-4-(N-succinocarboxamide)-imidazole <=> Fumarate + 1-(5'-Phosphoribosyl)-5-amino-4-imidazolecarboxamide (R04559, EC 4.3.2.2). Catalysed by adenylosuccinate lyase: ADSL.
10. 1-(5'-Phosphoribosyl)-5-amino-4-imidazolecarboxamide => 1-(5'-Phosphoribosyl)-5-formamido-4-imidazolecarboxamide. 10-Formyltetrahydrofolate + 1-(5'-Phosphoribosyl)-5-amino-4-imidazolecarboxamide <=> Tetrahydrofolate + 1-(5'-Phosphoribosyl)-5-formamido-4-imidazolecarboxamide (R04560, EC 2.1.2.3). Catalysed by phosphoribosylaminoimidazolecarboxamide formyltransferase / IMP cyclohydrolase: ATIC (106542127).
11. 1-(5'-Phosphoribosyl)-5-formamido-4-imidazolecarboxamide <=> IMP. IMP + H2O <=> 1-(5'-Phosphoribosyl)-5-formamido-4-imidazolecarboxamide (R01127, EC 3.5.4.10). Catalysed by phosphoribosylaminoimidazolecarboxamide formyltransferase / IMP cyclohydrolase: ATIC.

Further reactions
  5-Hydroxyisourate => 5-Hydroxy-2-oxo-4-ureido-2,5-dihydro-1H-imidazole-5-carboxylate. 5-Hydroxyisourate + H2O <=> 5-Hydroxy-2-oxo-4-ureido-2,5-dihydro-1H-imidazole-5-carboxylate (R06601, EC 3.5.2.17). Catalysed by 5-hydroxyisourate hydrolase: 106537631.
  D-Ribose 5-phosphate => 5-Phospho-alpha-D-ribose 1-diphosphate. ATP + D-Ribose 5-phosphate <=> AMP + 5-Phospho-alpha-D-ribose 1-diphosphate (R01049, EC 2.7.6.1). Catalysed by ribose-phosphate pyrophosphokinase: PRPS1 (106549445), PRPS2 (106557431).
  1-(5'-Phosphoribosyl)-5-amino-4-imidazolecarboxamide <=> 5-Amino-4-imidazolecarboxyamide. 1-(5'-Phosphoribosyl)-5-amino-4-imidazolecarboxamide + Diphosphate <=> 5-Amino-4-imidazolecarboxyamide + 5-Phospho-alpha-D-ribose 1-diphosphate (R04378, EC 2.4.2.7). Catalysed by adenine phosphoribosyltransferase: APRT (106553135).
  Hypoxanthine => IMP. IMP + Diphosphate <=> Hypoxanthine + 5-Phospho-alpha-D-ribose 1-diphosphate (R01132, EC 2.4.2.8). Catalysed by hypoxanthine phosphoribosyltransferase: HPRT1 (106549287).
  Adenine <=> Deoxyadenosine. Deoxyadenosine + Orthophosphate <=> Adenine + 2-Deoxy-D-ribose 1-phosphate (R02557, EC 2.4.2.1). Catalysed by purine-nucleoside phosphorylase: PNP.
  Deoxyadenosine => dAMP. ATP + Deoxyadenosine <=> ADP + dAMP (R02089, EC 2.7.1.76). Catalysed by deoxycitidine/deoxyadenosine/deoxyguanosine kinase: DCK (106550977).
  dAMP <=> dADP. ATP + dAMP <=> ADP + dADP (R01547, EC 2.7.4.3). Catalysed by adenylate kinase: AK2, AK1, 106556974, AK4, AK7, AK5, 106542100, AK8; adenylate kinase: AK6; adenylate/nucleoside-diphosphate kinase: AK9, 106541504.
  dAMP <=> Deoxyadenosine. dAMP + H2O <=> Deoxyadenosine + Orthophosphate (R02088, EC 3.1.3.5, 3.1.3.89). Catalysed by 5'-nucleotidase: NT5M, 106549899, NT5C, NT5C2, NT5C1A, NT5C1B, 106556858; 5'-deoxynucleotidase: HDDC2 (106548038); 5'-nucleotidase: NT5E.
  Deoxyadenosine => Deoxyinosine. Deoxyadenosine + H2O <=> Deoxyinosine + Ammonia (R02556, EC 3.5.4.4). Catalysed by adenosine deaminase: ADA; adenosine deaminase CECR1: ADA2.
  Deoxyinosine <=> Hypoxanthine. Deoxyinosine + Orthophosphate <=> Hypoxanthine + 2-Deoxy-D-ribose 1-phosphate (R02748, EC 2.4.2.1). Catalysed by purine-nucleoside phosphorylase: PNP.
  Adenine => 8-Hydroxyadenine. Adenine + NAD+ + H2O <=> 8-Hydroxyadenine + NADH + H+ (R12987, EC 1.17.1.4). Catalysed by xanthine dehydrogenase/oxidase: XDH.
  8-Hydroxyadenine => 2,8-Dihydroxyadenine. 8-Hydroxyadenine + NAD+ + H2O <=> 2,8-Dihydroxyadenine + NADH + H+ (R12988, EC 1.17.1.4). Catalysed by xanthine dehydrogenase/oxidase: XDH.
  8-Hydroxyadenine => 2,8-Dihydroxyadenine. 8-Hydroxyadenine + H2O + Oxygen <=> 2,8-Dihydroxyadenine + Hydrogen peroxide (R12990, EC 1.17.3.2). Catalysed by xanthine dehydrogenase/oxidase: XDH.
  Adenine => 8-Hydroxyadenine. Adenine + H2O + Oxygen <=> 8-Hydroxyadenine + Hydrogen peroxide (R12989, EC 1.17.3.2). Catalysed by xanthine dehydrogenase/oxidase: XDH.
  AMP <=> Adenine. AMP + Diphosphate <=> Adenine + 5-Phospho-alpha-D-ribose 1-diphosphate (R00190, EC 2.4.2.7). Catalysed by adenine phosphoribosyltransferase: APRT.
  Adenosine <=> AMP. ATP + Adenosine <=> ADP + AMP (R00185, EC 2.7.1.20). Catalysed by adenosine kinase: ADK (106546041).
  Adenosine <=> Adenine. Adenosine + Orthophosphate <=> Adenine + alpha-D-Ribose 1-phosphate (R01561, EC 2.4.2.1). Catalysed by purine-nucleoside phosphorylase: PNP.
  Xanthine => Xanthosine 5'-phosphate. Xanthosine 5'-phosphate + Diphosphate <=> Xanthine + 5-Phospho-alpha-D-ribose 1-diphosphate (R02142, EC 2.4.2.8). Catalysed by hypoxanthine phosphoribosyltransferase: HPRT1.
  Xanthosine 5'-phosphate => Xanthosine. Xanthosine 5'-phosphate + H2O <=> Xanthosine + Orthophosphate (R02719, EC 3.1.3.5). Catalysed by 5'-nucleotidase: NT5M, 106549899, NT5C, NT5C2, NT5C1A, NT5C1B, 106556858; 5'-nucleotidase: NT5E.
  Xanthosine <=> Xanthine. Xanthosine + Orthophosphate <=> Xanthine + alpha-D-Ribose 1-phosphate (R02297, EC 2.4.2.1). Catalysed by purine-nucleoside phosphorylase: PNP.
  ADP => AMP. ADP + H2O <=> AMP + Orthophosphate (R00122, EC 3.6.1.5). Catalysed by apyrase: ENTPD3 (106545487), ENTPD8 (106550196), ENTPD1 (106537856).
  P1,P4-Bis(5'-adenosyl)tetraphosphate => ATP. P1,P4-Bis(5'-adenosyl)tetraphosphate + H2O <=> ATP + AMP (R00184, EC 3.6.1.17). Catalysed by bis(5'-nucleosidyl)-tetraphosphatase: NUDT2 (106555387).
  ATP => ADP. ATP + H2O <=> ADP + Orthophosphate (R00086, EC 3.6.1.15, 3.6.1.5). Catalysed by apyrase: ENTPD3, ENTPD8, ENTPD1; nucleoside-triphosphatase: NTPCR (106541825).
  ATP => AMP. ATP + H2O <=> AMP + Diphosphate (R00087, EC 3.6.1.9). Catalysed by ectonucleotide pyrophosphatase/phosphodiesterase family member 1/3: 106544191, ENPP3 (106538434).
  ATP => 3',5'-Cyclic AMP. ATP <=> 3',5'-Cyclic AMP + Diphosphate (R00089, EC 4.6.1.1). Catalysed by adenylate cyclase 1: ADCY1 (106543976); adenylate cyclase 2: ADCY2 (106545186); adenylate cyclase 3: ADCY3 (106555200); adenylate cyclase 4: ADCY4 (106549385); adenylate cyclase 5: ADCY5 (106553086); adenylate cyclase 6: 106539925; adenylate cyclase 7: ADCY7 (106554339); adenylate cyclase 8: 106542281; adenylate cyclase 9: ADCY9 (106551564).
  3',5'-Cyclic AMP => AMP. 3',5'-Cyclic AMP + H2O <=> AMP (R00191, EC 3.1.4.17, 3.1.4.53). Catalysed by cAMP-specific phosphodiesterase 4: PDE4C (106554907), PDE4D (106556924), PDE4B (106538328); cGMP-inhibited 3',5'-cyclic phosphodiesterase B: PDE3B (106547323); dual 3',5'-cyclic-AMP and -GMP phosphodiesterase 11: PDE11A (106539728); calcium/calmodulin-dependent 3',5'-cyclic nucleotide phosphodiesterase: PDE1C (106550934), PDE1B (106541195), PDE1A (106551821), 106545759; high affinity cAMP-specific 3',5'-cyclic phosphodiesterase 7: PDE7B (106541552), PDE7A (106540918); high affinity cAMP-specific and IBMX-insensitive 3',5'-cyclic phosphodiesterase 8: PDE8B (106539005); cAMP and cAMP-inhibited cGMP 3',5'-cyclic phosphodiesterase 10: PDE10A (106547353); cGMP-inhibited 3',5'-cyclic phosphodiesterase A: PDE3A (106539783).
  GMP => IMP. IMP + Ammonia + NADP+ <=> GMP + NADPH + H+ (R01134, EC 1.7.1.7). Catalysed by GMP reductase: GMPR2 (106541696).
  Guanine => GMP. GMP + Diphosphate <=> Guanine + 5-Phospho-alpha-D-ribose 1-diphosphate (R01229, EC 2.4.2.8). Catalysed by hypoxanthine phosphoribosyltransferase: HPRT1.
  GDP => GMP. GDP + H2O <=> GMP + Orthophosphate (R00328, EC 3.6.1.5, 3.6.1.6). Catalysed by apyrase: ENTPD3, ENTPD8, ENTPD1; ectonucleoside triphosphate diphosphohydrolase 5/6: ENTPD6 (106551417), ENTPD5 (106539303); soluble calcium-activated nucleotidase 1: CANT1 (106543734).
  dGMP <=> Deoxyguanosine. dGMP + H2O <=> Deoxyguanosine + Orthophosphate (R01968, EC 3.1.3.5, 3.1.3.89). Catalysed by 5'-nucleotidase: NT5M, 106549899, NT5C, NT5C2, NT5C1A, NT5C1B, 106556858; 5'-deoxynucleotidase: HDDC2; 5'-nucleotidase: NT5E.
  Deoxyguanosine <=> dGMP. ATP + Deoxyguanosine <=> ADP + dGMP (R01967, EC 2.7.1.113). Catalysed by deoxycitidine/deoxyadenosine/deoxyguanosine kinase: DCK; deoxyguanosine kinase: DGUOK (106550152).
  dGMP <=> dGDP. ATP + dGMP <=> ADP + dGDP (R02090, EC 2.7.4.8). Catalysed by guanylate kinase: GUK1.
  N6-Succino-2-amino-2'-deoxyadenylate => dZMP. N6-Succino-2-amino-2'-deoxyadenylate <=> dZMP + Fumarate (R12851, EC 4.3.2.2). Catalysed by adenylosuccinate lyase: ADSL.
  dZMP => dZDP. dZMP + ATP <=> dZDP + ADP (R12852, EC 2.7.4.8). Catalysed by guanylate kinase: GUK1.
  dZDP => dZTP. dZDP + ATP <=> dZTP + ADP (R12853, EC 2.7.4.6). Catalysed by nucleoside-diphosphate kinase: NME7, NME6, 106546746.
  Deoxyguanosine <=> Guanine. Deoxyguanosine + Orthophosphate <=> Guanine + 2-Deoxy-D-ribose 1-phosphate (R01969, EC 2.4.2.1). Catalysed by purine-nucleoside phosphorylase: PNP.
  GTP => GDP. GTP + H2O <=> GDP + Orthophosphate (R00335, EC 3.6.1.5). Catalysed by apyrase: ENTPD3, ENTPD8, ENTPD1.
  GTP => GMP. GTP + H2O <=> GMP + Diphosphate (R00426, EC 3.6.1.9). Catalysed by ectonucleotide pyrophosphatase/phosphodiesterase family member 1/3: 106544191, ENPP3.
  Guanosine 3'-diphosphate 5'-triphosphate <=> Guanosine 3',5'-bis(diphosphate). Guanosine 3'-diphosphate 5'-triphosphate + H2O <=> Guanosine 3',5'-bis(diphosphate) + Orthophosphate (R03409, EC 3.6.1.11). Catalysed by exopolyphosphatase: PRUNE1 (106546301).
  Guanosine 3',5'-bis(diphosphate) <=> GDP. Guanosine 3',5'-bis(diphosphate) + H2O <=> GDP + Diphosphate (R00336, EC 3.1.7.2). Catalysed by guanosine-3',5'-bis(diphosphate) 3'-pyrophosphohydrolase: HDDC3 (106555550).
  GTP => 3',5'-Cyclic GMP. GTP <=> 3',5'-Cyclic GMP + Diphosphate (R00434, EC 4.6.1.1, 4.6.1.2). Catalysed by adenylate cyclase 1: ADCY1; adenylate cyclase 2: ADCY2; adenylate cyclase 3: ADCY3; adenylate cyclase 4: ADCY4; adenylate cyclase 5: ADCY5; adenylate cyclase 6: 106539925; adenylate cyclase 7: ADCY7; adenylate cyclase 8: 106542281; adenylate cyclase 9: ADCY9; guanylate cyclase soluble subunit alpha: GUCY1A2 (106555835), GUCY1A1 (106553741); guanylate cyclase soluble subunit beta: 106549047, 106556501, 106539796, GUCY1B1 (106539263); heat-stable enterotoxin receptor: GUCY2C (106539270); guanylate cyclase 2D/E: GUCY2D (106557179); atrial natriuretic peptide receptor 2: NPR2 (106546673), 106538512; guanylate cyclase 2G: 106544109.
  3',5'-Cyclic GMP => GMP. 3',5'-Cyclic GMP + H2O <=> GMP (R01234, EC 3.1.4.17, 3.1.4.35). Catalysed by cGMP-inhibited 3',5'-cyclic phosphodiesterase B: PDE3B; dual 3',5'-cyclic-AMP and -GMP phosphodiesterase 11: PDE11A; calcium/calmodulin-dependent 3',5'-cyclic nucleotide phosphodiesterase: PDE1C, PDE1B, PDE1A, 106545759; rod cGMP-specific 3',5'-cyclic phosphodiesterase subunit beta: PDE6B (106549902); retinal rod rhodopsin-sensitive cGMP 3',5'-cyclic phosphodiesterase subunit gamma: PDE6G (106548495); retinal cone rhodopsin-sensitive cGMP 3',5'-cyclic phosphodiesterase subunit gamma: PDE6H (106537932); high affinity cGMP-specific 3',5'-cyclic phosphodiesterase 9: PDE9A (106546949); cGMP-specific 3',5'-cyclic phosphodiesterase: PDE5A (106554715); cAMP and cAMP-inhibited cGMP 3',5'-cyclic phosphodiesterase 10: PDE10A; cGMP-inhibited 3',5'-cyclic phosphodiesterase A: PDE3A.
  GTP => P1,P4-Bis(5'-guanosyl) tetraphosphate. P1,P4-Bis(5'-guanosyl) tetraphosphate + H2O <=> GTP + GMP (R01232, EC 3.6.1.17). Catalysed by bis(5'-nucleosidyl)-tetraphosphatase: NUDT2.
  P1,P3-Bis(5'-adenosyl) triphosphate => ADP. P1,P3-Bis(5'-adenosyl) triphosphate + H2O <=> ADP + AMP (R00187, EC 3.6.1.29). Catalysed by bis(5'-adenosyl)-triphosphatase: FHIT (106541938); ectonucleotide pyrophosphatase/phosphodiesterase family member 4: ENPP4 (106542806).
  ITP => IDP. ITP + H2O <=> IDP + Orthophosphate (R00719, EC 3.6.1.5). Catalysed by apyrase: ENTPD3, ENTPD8, ENTPD1.
  IDP <=> ITP. ATP + IDP <=> ADP + ITP (R00722, EC 2.7.4.6). Catalysed by nucleoside-diphosphate kinase: NME7, NME6, 106546746; adenylate/nucleoside-diphosphate kinase: AK9, 106541504.
  IDP => IMP. IDP + H2O <=> IMP + Orthophosphate (R00961, EC 3.6.1.5, 3.6.1.6, 3.6.1.64). Catalysed by apyrase: ENTPD3, ENTPD8, ENTPD1; ectonucleoside triphosphate diphosphohydrolase 5/6: ENTPD6, ENTPD5; soluble calcium-activated nucleotidase 1: CANT1; U8 snoRNA-decapping enzyme: NUDT16 (106552430).
  ADP-ribose => D-Ribose 5-phosphate. ADP-ribose + H2O <=> AMP + D-Ribose 5-phosphate (R01054, EC 3.6.1.13, 3.6.1.53). Catalysed by manganese-dependent ADP-ribose/CDP-alcohol diphosphatase: ADPRM (106542940); ADP-ribose diphosphatase / 8-oxo-dGDP phosphatase / ADP-D-ribose pyrophosphorylase: NUDT5 (106550928).
  alpha-D-Ribose 1-phosphate <=> D-Ribose 5-phosphate (R01057, EC 5.4.2.2, 5.4.2.7). Catalysed by phosphoglucomutase: PGM1 (106546379); phosphoglucomutase / phosphopentomutase: PGM2 (106554452).
  P1,P4-Bis(5'-xanthosyl) tetraphosphate => XTP. P1,P4-Bis(5'-xanthosyl) tetraphosphate + H2O <=> XTP + Xanthosine 5'-phosphate (R02805, EC 3.6.1.17). Catalysed by bis(5'-nucleosidyl)-tetraphosphatase: NUDT2.
  dIDP <=> dITP. ATP + dIDP <=> ADP + dITP (R03530, EC 2.7.4.6). Catalysed by nucleoside-diphosphate kinase: NME7, NME6, 106546746; adenylate/nucleoside-diphosphate kinase: AK9, 106541504.
  dIDP => 2'-Deoxyinosine 5'-phosphate. dIDP + H2O <=> 2'-Deoxyinosine 5'-phosphate + Orthophosphate (R10235, EC 3.6.1.64). Catalysed by U8 snoRNA-decapping enzyme: NUDT16.
  Sulfate => Adenylyl sulfate. ATP + Sulfate <=> Diphosphate + Adenylyl sulfate (R00529, EC 2.7.7.4). Catalysed by 3'-phosphoadenosine 5'-phosphosulfate synthase: PAPSS1 (106553902), PAPSS2 (106555283).
  Adenylyl sulfate => 3'-Phosphoadenylyl sulfate. ATP + Adenylyl sulfate <=> ADP + 3'-Phosphoadenylyl sulfate (R00509, EC 2.7.1.25). Catalysed by 3'-phosphoadenosine 5'-phosphosulfate synthase: PAPSS1, PAPSS2.

Compounds on the reference map, across all species
ATP; ADP; CO2; Ammonia; AMP; GDP; Glycine; DNA; GTP; RNA; Glyoxylate; 3'-Phosphoadenylyl sulfate; Adenosine 3',5'-bisphosphate; Sulfate; L-Glutamine; ITP; Urea; IDP; D-Ribose 5-phosphate; 5-Phospho-alpha-D-ribose 1-diphosphate; IMP; dATP; GMP; Adenine; Carbamoyl phosphate; dADP; Oxalate; Adenosine; Adenylyl sulfate; Guanine; Hypoxanthine; dGTP; HCO3-; Inosine; ADP-ribose; Deoxyguanosine; dAMP; dGDP; dGMP; Urate; Xanthine; Guanosine; Allantoate; Deoxyadenosine; 3',5'-Cyclic AMP; (S)-Ureidoglycolate; alpha-D-Ribose 1-phosphate; Xanthosine 5'-phosphate; XTP; Oxalureate; 3',5'-Cyclic GMP; Guanosine 3',5'-bis(diphosphate); P1,P4-Bis(5'-adenosyl)tetraphosphate; P1,P4-Bis(5'-guanosyl) tetraphosphate; dIDP; dITP; 3'-AMP; Oxamate; Xanthosine; (S)-Ureidoglycine; (R)(-)-Allantoin; (S)-Allantoin; 2',3'-Cyclic AMP; N-Formiminoglycine; 5-Phosphoribosylamine; Aminoimidazole ribotide; Adenosine tetraphosphate; Inosine 5'-tetraphosphate; N6-(1,2-Dicarboxyethyl)-AMP; 5'-Phosphoribosylglycinamide; 5-Amino-4-imidazolecarboxyamide; 5'-Phosphoribosyl-N-formylglycinamide; P1,P4-Bis(5'-xanthosyl) tetraphosphate; Guanosine 3'-diphosphate 5'-triphosphate; 2-(Formamido)-N1-(5'-phosphoribosyl)acetamidine; 1-(5'-Phosphoribosyl)-5-amino-4-imidazolecarboxamide; 1-(5'-Phosphoribosyl)-5-formamido-4-imidazolecarboxamide; 1-(5-Phospho-D-ribosyl)-5-amino-4-imidazolecarboxylate; 1-(5'-Phosphoribosyl)-5-amino-4-(N-succinocarboxamide)-imidazole; 5-Aminoimidazole; Deoxyinosine; Urate-3-ribonucleoside; 5-Ureido-4-imidazole carboxylate; 5-Amino-4-imidazole carboxylate; Acetyl adenylate; Guanosine 3'-phosphate; 2',3'-Cyclic GMP; Imidazolone; 2'-Deoxyinosine 5'-phosphate; P1,P3-Bis(5'-adenosyl) triphosphate; 5'-Benzoylphosphoadenosine; 5'-Butyrylphosphoinosine; 5-Hydroxyisourate; 5-Hydroxy-2-oxo-4-ureido-2,5-dihydro-1H-imidazole-5-carboxylate; 5-Carboxyamino-1-(5-phospho-D-ribosyl)imidazole; N6-Succino-2-amino-2'-deoxyadenylate; dZMP; dZDP; dZTP; 8-Hydroxyadenine; 2,8-Dihydroxyadenine

Modules complete in this genome
  Adenine ribonucleotide biosynthesis, IMP => ADP,ATP (M00049)
  Guanine ribonucleotide biosynthesis, IMP => GDP,GTP (M00050)
  Deoxyribonucleotide biosynthesis, ADP/GDP/CDP/UDP => dATP/dGTP/dCTP/dUTP (M00053)
  PRPP biosynthesis, ribose-5P => PRPP (M00005)
  Guanine ribonucleotide degradation, GMP => Urate (M00959)
  Adenine ribonucleotide degradation, AMP => Urate (M00958)

Related pathways
  Pentose phosphate pathway; Arginine biosynthesis; Alanine, aspartate and glutamate metabolism; Glycine, serine and threonine metabolism; Histidine metabolism; Glyoxylate and dicarboxylate metabolism; Thiamine metabolism; Riboflavin metabolism; Folate biosynthesis
